Organism: Palleronia marisminoris. Proteins placed by automatic annotation (unreviewed entries).

Member: dTDP-4-dehydrorhamnose 3,5-epimerase (EC 5.1.3.13). Genes: rfbC (PAM7066_03590, A0A1Y5TX90)
  dTDP-4-dehydro-6-deoxy-alpha-D-glucose = dTDP-4-dehydro-beta-L-rhamnose [RHEA:16969]
Member: dTDP-4-dehydrorhamnose reductase (EC 1.1.1.133). Genes: rfbD (PAM7066_03588, A0A1Y5TV85)
  dTDP-beta-L-rhamnose + NADP(+) = dTDP-4-dehydro-beta-L-rhamnose + NADPH + H(+) [RHEA:21796]

Pathway: dTDP-L-rhamnose biosynthesis (carbohydrate biosynthesis) in Palleronia marisminoris.
